Glycolysis in Chryseobacterium aquaticum

Class: Carbohydrate degradation. Proteins placed by automatic annotation (unreviewed entries).

Sub-pathway: D-glyceraldehyde 3-phosphate and glycerone phosphate from D-glucose
Step 2 of 4: glucose-6-phosphate isomerase (EC 5.3.1.9). Genes: pgi (AR438_01210, A0A0Q3KRC8)
  alpha-D-glucose 6-phosphate = beta-D-fructose 6-phosphate [RHEA:11816]
Step 3 of 4: 6-phosphofructokinase (EC 2.7.1.11). Genes: pfkA (AR438_05060, A0A0Q3KQT5)
  beta-D-fructose 6-phosphate + ATP = beta-D-fructose 1,6-bisphosphate + ADP + H(+) [RHEA:16109]
Step 4 of 4: fructose-bisphosphate aldolase (EC 4.1.2.13). Genes: AR438_02555 (A0A0Q3LUT6)
  beta-D-fructose 1,6-bisphosphate = D-glyceraldehyde 3-phosphate + dihydroxyacetone phosphate [RHEA:14729]

Sub-pathway: D-glyceraldehyde 3-phosphate from glycerone phosphate
Step 1 of 1: triose-phosphate isomerase (EC 5.3.1.1). Genes: tpiA (AR438_13025, A0A0Q3K5K3)
  D-glyceraldehyde 3-phosphate = dihydroxyacetone phosphate [RHEA:18585]

Sub-pathway: pyruvate from D-glyceraldehyde 3-phosphate
Step 2 of 5: phosphoglycerate kinase (EC 2.7.2.3). Genes: pgk (AR438_02200, A0A0Q3KB98)
  (2R)-3-phosphoglycerate + ATP = (2R)-3-phospho-glyceroyl phosphate + ADP [RHEA:14801]
Step 3 of 5: phosphoglycerate mutase (2,3-diphosphoglycerate-dependent) (EC 5.4.2.11); phosphoglycerate mutase (2,3-diphosphoglycerate-independent) (EC 5.4.2.12). Genes: gpmI (AR438_09195, A0A0Q3SKL5)
  (2R)-2-phosphoglycerate = (2R)-3-phosphoglycerate [RHEA:15901]
Step 4 of 5: phosphopyruvate hydratase (EC 4.2.1.11). Genes: eno (AR438_04175, A0A0Q3HXV0)
  (2R)-2-phosphoglycerate = phosphoenolpyruvate + H2O [RHEA:10164]
Step 5 of 5: pyruvate kinase (EC 2.7.1.40). Genes: AR438_06345 (A0A0Q3SM42)
  pyruvate + ATP = phosphoenolpyruvate + ADP + H(+) [RHEA:18157]
